A KEGG organism pathway
Organism: Novipirellula sp. SH528 (Prokaryotes > Bacteria > Planctomycetota > Novipirellula)
Genes are placed on KEGG's reference pathway by orthology. The organism may not use every step.
Only part of this genome's gene assignments is listed here.

## Reactions
  Glycerone phosphate => D-Glyceraldehyde 3-phosphate. D-Glyceraldehyde 3-phosphate <=> Glycerone phosphate (R01015, EC 5.3.1.1). Catalysed by triosephosphate isomerase (TIM): tpiA (SH528x_007015).

Name of this pathway: Inositol phosphate metabolism - Novipirellula sp. SH528
KEGG pathway novi00562
Class: Metabolism > Carbohydrate metabolism
